Fatty acid beta-oxidation in Corallococcus interemptor

Class: Lipid metabolism. Proteins placed by automatic annotation (unreviewed entries).

Member: 3-hydroxyacyl-CoA dehydrogenase (EC 1.1.1.35). Genes: D7X96_21335 (A0A3A8QNR6), D7X96_05555 (A0A3A8QZC7), fadJ (D7X96_05635, A0A3A8RA58)
  a (3S)-3-hydroxyacyl-CoA + NAD(+) = a 3-oxoacyl-CoA + NADH + H(+) [RHEA:22432]
Other members. Genes: D7X96_05065 (A0A3A8RAL1)
